Organism: Selaginella moellendorffii
Source: MapMan bin assignment (PLAZA 5.0)

Genes assigned to this bin (1):
- SMO347G0159

MapMan bin: Coenzyme metabolism > iron-sulfur cluster assembly machinery > plastidial SUF system > assembly phase > SUF-SE sulfur transfer complex > cysteine desulfurase component NFS2
Identifier: 7.11.1.1.2.1
Parent bin: Coenzyme metabolism > iron-sulfur cluster assembly machinery > plastidial SUF system > assembly phase > SUF-SE sulfur transfer complex
